# TNF signaling pathway - Enhydra lutris kenyoni (northern sea otter)
KEGG pathway elk04668
Organism: Enhydra lutris kenyoni (northern sea otter) (Eukaryotes > Animals > Mammals > Carnivora)
Projected from a reference pathway through KEGG orthologs, so not all of it need apply to this organism.
Class: Environmental Information Processing > Signal transduction

Tumor necrosis factor (TNF), as a critical cytokine, can induce a wide range of intracellular signal pathways including apoptosis and cell survival as well as inflammation and immunity. Activated TNF is assembled to a homotrimer and binds to its receptors (TNFR1, TNFR2) resulting in the trimerization of TNFR1 or TNFR2. TNFR1 is expressed by nearly all cells and is the major receptor for TNF (also called TNF-alpha). In contrast, TNFR2 is expressed in limited cells such as CD4 and CD8 T lymphocytes, endothelial cells, microglia, oligodendrocytes, neuron subtypes, cardiac myocytes, thymocytes and human mesenchymal stem cells. It is the receptor for both TNF and LTA (also called TNF-beta). Upon binding of the ligand, TNFR mediates the association of some adaptor proteins such as TRADD or TRAF2, which in turn initiate recruitment of signal transducers. TNFR1 signaling induces activation of many genes, primarily controlled by two distinct pathways, NF-kappa B pathway and the MAPK cascade, or apoptosis and necroptosis. TNFR2 signaling activates NF-kappa B pathway including PI3K-dependent NF-kappa B pathway and JNK pathway leading to survival.

## Interactions and regulation (reference wiring, genes placed by orthology)
* 111152248 [TNF] activates 111159748 [TNFRSF1A].
* 111159748 [TNFRSF1A] activates 111152832 [TRADD].
* 111159748 [TNFRSF1A] dissociates from BAG4.
* 111145476 [TRAF2]/111146100 [TRAF2]/111150675 [TRAF5] activates 111158801 [MAP3K7], 111158123 [MAP3K14] and 111153673 [BIRC2_3]/111153695 [BIRC2_3].
* 111153673 [BIRC2_3]/111153695 [BIRC2_3] ubiquitinates 111156712 [RIPK1].
* 111156712 [RIPK1] activates IKBKG.
* 111158801 [MAP3K7] phosphorylates 111161210 [MAP2K4]/111161723 [MAP2K7], 111139240 [MAP2K3]/111158041 [MAP2K6] and 111144397 [IKBKB].
* 111139240 [MAP2K3]/111158041 [MAP2K6] phosphorylates 111152183 [P38] group (111152183 [P38], 111152267 [P38], 111157625 [P38], 111157628 [P38]).
* 111152183 [P38] group activates CEBPB.
* 111152183 [P38] group acts indirectly on 111148567 [RPS6KA5]/111149973 [RPS6KA4].
* 111148567 [RPS6KA5]/111149973 [RPS6KA4] activates 111147575 [CREB1] group (111147575 [CREB1], 111138943 [CREB3], 111146280 [CREB3], 111150050 [CREB3], 111151973 [CREB3], 111161856 [CREB3], 111142901 [ATF2], 111157635 [ATF4], 111147321 [CREB5], 111152366 [ATF6B]).
* 111161210 [MAP2K4]/111161723 [MAP2K7] phosphorylates 111144860 [JNK]/111154016 [JNK]/111158897 [JNK].
* 111144860 [JNK]/111154016 [JNK]/111158897 [JNK] acts indirectly on JUN/FOS.
* 111144860 [JNK]/111154016 [JNK]/111158897 [JNK] activates 111141415 [ITCH] by phosphorylation.
* 111141415 [ITCH] inhibits 111141134 [CFLAR].
* 111141134 [CFLAR] inhibits 111141026 [CASP8]/111141157 [CASP10].
* 111141026 [CASP8]/111141157 [CASP10] activates 111145267 [CASP7] and 111144607 [CASP3].
* 111144397 [IKBKB] phosphorylates 111140276 [NFKBIA].
* 111140276 [NFKBIA] dissociates from 111149956 [RELA]/111153611 [NFKB1].
* 111149956 [RELA]/111153611 [NFKB1] induces expression of 111141134 [CFLAR].
* 111158123 [MAP3K14] phosphorylates CHUK.
* 111147502 [MAP3K5] activates 111161210 [MAP2K4]/111161723 [MAP2K7].
* 111158620 [MAP3K8] activates 111161210 [MAP2K4]/111161723 [MAP2K7].
* 111158620 [MAP3K8] phosphorylates 111153158 [MAP2K1].
* 111153158 [MAP2K1] phosphorylates 111142759 [ERK]/111162236 [ERK].
* 111142759 [ERK]/111162236 [ERK] acts indirectly on 111148567 [RPS6KA5]/111149973 [RPS6KA4].
* 111154187 [ADAM17] binds 111156278 [RHBDF]/111160311 [RHBDF].
* 111156278 [RHBDF]/111160311 [RHBDF] binds 111150063 [FRMD8].
* 111156712 [RIPK1] binds 111160345 [RIPK3].
* 111156712 [RIPK1] activates 111149616 [FADD] by phosphorylation.
* 111149616 [FADD] activates 111141026 [CASP8]/111141157 [CASP10].
* 111139781 [PGAM5] activates DNM1L by dephosphorylation.
* 111152248 [TNF]/111152291 [LTA] activates 111154868 [TNFRSF1B].
* 111154868 [TNFRSF1B] activates 111145476 [TRAF2]/111146100 [TRAF2] and DAB2IP.
* 111154868 [TNFRSF1B] indirectly activates 111140921 [IRF1].
* 111145476 [TRAF2]/111146100 [TRAF2] activates 111147545 [PIK3CA_B_D] group (111147545 [PIK3CA_B_D], 111154641 [PIK3CA_B_D], 111155003 [PIK3CA_B_D], 111143470 [PIK3R1_2_3], 111143790 [PIK3R1_2_3], 111155224 [PIK3R1_2_3]), 111158123 [MAP3K14] and 111153673 [BIRC2_3]/111153695 [BIRC2_3].
* 111158123 [MAP3K14] phosphorylates IKBKG/CHUK/111144397 [IKBKB].
* IKBKG/CHUK/111144397 [IKBKB] phosphorylates 111140276 [NFKBIA].
* 111147545 [PIK3CA_B_D] group acts indirectly on 111148765 [AKT]/111150885 [AKT]/111161374 [AKT] (phosphorylation).
* 111153673 [BIRC2_3]/111153695 [BIRC2_3] activates 111156712 [RIPK1].
* 111156712 [RIPK1] activates 111139240 [MAP2K3].
* 111139240 [MAP2K3] phosphorylates 111152183 [P38] group.
* DAB2IP acts indirectly on 111144860 [JNK]/111154016 [JNK]/111158897 [JNK].
* 111144860 [JNK]/111154016 [JNK]/111158897 [JNK] phosphorylates JUN.
* 111140921 [IRF1] induces expression of 111156577 [IFNB].

## Genes
* 111138943: cyclic AMP-responsive element-binding protein 3 [K09048]
* IKBKG (111139191): NF-kappa-B essential modulator [K07210]
* 111139240: dual specificity mitogen-activated protein kinase kinase 3 [K04432; EC 2.7.12.2]
* 111139781: serine/threonine-protein phosphatase PGAM5, mitochondrial isoform X1 [K15637; EC 3.1.3.16]
* 111140276: NF-kappa-B inhibitor alpha [K04734]
* 111140921: interferon regulatory factor 1 [K09444]
* 111141026: caspase-8 isoform X1 [K04398; EC 3.4.22.61]
* 111141134: CASP8 and FADD-like apoptosis regulator isoform X1 [K04724]
* 111141157: caspase-10 [K04400; EC 3.4.22.63]
* 111141239: granulocyte-macrophage colony-stimulating factor [K05427]
* 111141396: matrix metalloproteinase-9 [K01403; EC 3.4.24.35]
* 111141415: E3 ubiquitin-protein ligase Itchy homolog isoform X1 [K05632; EC 2.3.2.26]
* CEBPB (111141657): CCAAT/enhancer binding protein (C/EBP), beta [K10048]
* JAG1 (111141735): jagged-1 [K06052]
* 111142759: mitogen-activated protein kinase 1 [K04371; EC 2.7.11.24]
* 111142901: cyclic AMP-dependent transcription factor ATF-2 [K04450]
* JUN (111143174): transcription factor AP-1 [K04448]
* 111143313: macrophage colony-stimulating factor 1 isoform X1 [K05453]
* 111143412: vascular cell adhesion protein 1 isoform X1 [K06527]
* 111143470: phosphoinositide-3-kinase regulatory subunit alpha/beta/delta [K02649]
* 111143790: phosphoinositide-3-kinase regulatory subunit alpha/beta/delta [K02649]
* 111144397: inhibitor of nuclear factor kappa-B kinase subunit beta isoform X1 [K07209; EC 2.7.11.10]
* BAG4 (111144515): BAG family molecular chaperone regulator 4 isoform X1 [K09558]
* 111144527: vascular endothelial growth factor C [K05449]
* 111144607: caspase-3 [K02187; EC 3.4.22.56]
* 111144686: C-C motif chemokine 20 isoform X1 [K14625]
* 111144860: mitogen-activated protein kinase 8 [K04440; EC 2.7.11.24]
* 111144883: tumor necrosis factor receptor superfamily member 6 [K04390]
* CHUK (111144921): inhibitor of nuclear factor kappa-B kinase subunit alpha isoform X1 [K04467; EC 2.7.11.10]
* 111145267: caspase-7 isoform X1 [K04397; EC 3.4.22.60]
* 111145476: TNF receptor-associated factor 2-like [K03173; EC 2.3.2.27]
* DAB2IP (111146074): disabled homolog 2-interacting protein [K19901]
* 111146100: TNF receptor-associated factor 2 isoform X1 [K03173; EC 2.3.2.27]
* 111146115: TNF receptor-associated factor 1 [K03172]
* 111146280: cyclic AMP-responsive element-binding protein 3 [K09048]
* 111147321: cyclic AMP-responsive element-binding protein 5 [K09047]
* 111147365: interleukin-6 isoform X1 [K05405]
* 111147502: mitogen-activated protein kinase kinase kinase 5 isoform X1 [K04426; EC 2.7.11.25]
* TAB2 (111147521): TAK1-binding protein 2 [K04404]
* 111147545: phosphatidylinositol 4,5-bisphosphate 3-kinase catalytic subunit alpha isoform [K00922; EC 2.7.1.153]
* 111147575: cyclic AMP-responsive element-binding protein 1 [K05870]
* 111147788: tumor necrosis factor alpha-induced protein 3 [K11859; EC 3.4.19.12]
* 111148495: TNF receptor-associated factor 3 [K03174]
* 111148567: ribosomal protein S6 kinase alpha-5 isoform X1 [K04445; EC 2.7.11.1]
* FOS (111148602): proto-oncogene protein c-fos [K04379]
* 111148765: RAC-alpha serine/threonine-protein kinase isoform X1 [K04456; EC 2.7.11.1]
* 111148819: growth-regulated protein homolog gamma-like [K05505]
* 111149196: interleukin-15 [K05433]
* 111149252: C-X-C motif chemokine 10 [K12671]
* 111149266: LOW QUALITY PROTEIN: growth-regulated alpha protein-like [K05505]
* 111149323: alveolar macrophage chemotactic factor-like [K05506]
* 111149616: FAS-associated death domain protein [K02373]
* 111149956: transcription factor p65 [K04735]
* 111149973: ribosomal protein S6 kinase alpha-4 isoform X1 [K16510; EC 2.7.11.1]
* 111150050: cyclic AMP-responsive element-binding protein 3 [K09048]
* 111150063: FERM domain-containing protein 8 [K23972]
* TAB3 (111150506): TAK1-binding protein 3 [K12793]
* 111150675: TNF receptor-associated factor 5 [K09849]
* 111150791: prostaglandin G/H synthase 2 [K11987; EC 1.14.99.1]
* 111150801: E-selectin isoform X1 [K06494]
* 111150885: RAC-gamma serine/threonine-protein kinase isoform X1 [K04456; EC 2.7.11.1]
* 111151516: C-C motif chemokine 5 [K12499]
* 111151532: C-C motif chemokine 2 [K14624]
* 111151973: cyclic AMP-responsive element-binding protein 3 [K09048]
* 111152183: mitogen-activated protein kinase 14 isoform X1 [K04441; EC 2.7.11.24]
* 111152248: tumor necrosis factor isoform X1 [K03156]
* 111152267: mitogen-activated protein kinase 13 [K04441; EC 2.7.11.24]
* 111152291: lymphotoxin-alpha [K05468]
* 111152366: cyclic AMP-dependent transcription factor ATF-6 beta [K09049]
* 111152832: tumor necrosis factor receptor type 1-associated DEATH domain protein [K03171]
* 111153158: dual specificity mitogen-activated protein kinase kinase 1 [K04368; EC 2.7.12.2]
* 111153611: nuclear factor NF-kappa-B p105 subunit [K02580]
* 111153673: baculoviral IAP repeat-containing protein 3-like [K16060]
* 111153695: baculoviral IAP repeat-containing protein 2 [K16060]
* 111153872: stromelysin-1 [K01394; EC 3.4.24.17]
* 111154016: mitogen-activated protein kinase 10 isoform X1 [K04440; EC 2.7.11.24]
* 111154187: disintegrin and metalloproteinase domain-containing protein 17 isoform X1 [K06059; EC 3.4.24.86]
* 111154641: phosphatidylinositol 4,5-bisphosphate 3-kinase catalytic subunit delta isoform isoform X1 [K00922; EC 2.7.1.153]
* 111154868: tumor necrosis factor receptor superfamily member 1B [K05141]
* 111155003: LOW QUALITY PROTEIN: phosphatidylinositol 4,5-bisphosphate 3-kinase catalytic subunit beta isoform [K00922; EC 2.7.1.153]
* 111155224: phosphoinositide-3-kinase regulatory subunit alpha/beta/delta [K02649]
* 111155909: interleukin 18 receptor 1 [K05173]
* 111156278: inactive rhomboid protein [K27588]
* 111156577: interferon beta [K05415]
* 111156712: receptor-interacting serine/threonine-protein kinase 1 [K02861; EC 2.7.11.1]
* 111156738: endothelin-1 [K16366]
* 111157184: vascular endothelial growth factor D [K05449]
* XIAP (111157209): E3 ubiquitin-protein ligase XIAP [K04725; EC 2.3.2.27]
* 111157321: ubiquitin carboxyl-terminal hydrolase CYLD isoform X1 [K08601; EC 3.4.19.12]
* 111157341: nucleotide-binding oligomerization domain-containing protein 2 [K10165]
* 111157376: fractalkine [K05508]
* 111157505: TAK1-binding protein 1 [K04403]
* 111157625: mitogen-activated protein kinase 11 isoform X1 [K04441; EC 2.7.11.24]
* 111157628: mitogen-activated protein kinase 12 isoform X1 [K04441; EC 2.7.11.24]
* 111157635: cyclic AMP-dependent transcription factor ATF-4 [K04374]
* 111158041: dual specificity mitogen-activated protein kinase kinase 6 isoform X1 [K04433; EC 2.7.12.2]
* 111158123: mitogen-activated protein kinase kinase kinase 14 [K04466; EC 2.7.11.25]
* 111158421: matrix metalloproteinase-14 [K07763; EC 3.4.24.80]
* 111158456: interleukin-1 beta [K04519]
* 111158620: mitogen-activated protein kinase kinase kinase 8 [K04415; EC 2.7.11.25]
* 111158801: mitogen-activated protein kinase kinase kinase 7 isoform X1 [K04427; EC 2.7.11.25]
* 111158864: interferon gamma inducible protein 47 [K17072]
* 111158897: mitogen-activated protein kinase 9 isoform X1 [K04440; EC 2.7.11.24]
* 111159748: tumor necrosis factor receptor superfamily member 1A [K03158]
* LIF (111160085): leukemia inhibitory factor [K05419]
* 111160311: inactive rhomboid protein [K27588]
* 111160345: receptor-interacting serine/threonine-protein kinase 3 isoform X1 [K08847; EC 2.7.11.1]
* 111160348: suppressor of cytokine signaling 3 [K04696]
* BCL3 (111160793): B-cell lymphoma 3 protein [K09258]
* 111161210: dual specificity mitogen-activated protein kinase kinase 4 isoform X1 [K04430; EC 2.7.12.2]
* DNM1L (111161349): dynamin-1-like protein isoform X1 [K17065; EC 3.6.5.5]
* 111161374: RAC-beta serine/threonine-protein kinase [K04456; EC 2.7.11.1]
* 111161723: dual specificity mitogen-activated protein kinase kinase 7 isoform X1 [K04431; EC 2.7.12.2]
* 111161856: cyclic AMP-responsive element-binding protein 3 [K09048]
* 111162236: LOW QUALITY PROTEIN: mitogen-activated protein kinase 3 [K04371; EC 2.7.11.24]
* JUNB (111162465): transcription factor jun-B [K09028]
* 111162530: intercellular adhesion molecule 1 [K06490]

## Related pathways
* MAPK signaling pathway; NF-kappa B signaling pathway; Ubiquitin mediated proteolysis; PI3K-Akt signaling pathway; Apoptosis
